A KEGG organism pathway
Organism: Anas platyrhynchos (mallard) (Eukaryotes > Animals > Birds > Anseriformes)
Genes are placed on KEGG's reference pathway by orthology. The organism may not use every step.

Reaction sequence 1:
1) (GlcNAc)3 (Man)5 (Asn)1 => (GlcNAc)3 (Man)3 (Asn)1. G00013 + 2 H2O <=> G00014 + 2 alpha-D-Mannose (R05984, EC 3.2.1.114). Catalysed by alpha-mannosidase II: MAN2A2 (101790343), MAN2A1 (101792614).
2) (GlcNAc)3 (Man)3 (Asn)1 => (GlcNAc)4 (Man)3 (Asn)1. UDP-N-acetyl-D-glucosamine + G00014 <=> UDP + G00015 (R05985, EC 2.4.1.143). Catalysed by alpha-1,6-mannosyl-glycoprotein beta-1,2-N-acetylglucosaminyltransferase: MGAT2 (113843902).
3) (GlcNAc)4 (Man)3 (Asn)1 => (GlcNAc)5 (Man)3 (Asn)1. UDP-N-acetyl-D-glucosamine + G00015 <=> UDP + G00019 (R05986, EC 2.4.1.144). Catalysed by beta-1,4-mannosyl-glycoprotein beta-1,4-N-acetylglucosaminyltransferase: MGAT3 (101794219).
4) From the product of step 2: (GlcNAc)4 (Man)3 (Asn)1 => (GlcNAc)5 (Man)3 (Asn)1. UDP-N-acetyl-D-glucosamine + G00015 <=> UDP + G00020 (R05987, EC 2.4.1.145). Catalysed by alpha-1,3-mannosylglycoprotein beta-1,4-N-acetylglucosaminyltransferase A/B: MGAT4B (101804040), MGAT4D (101798874), MGAT4A (101803616).
5) (GlcNAc)5 (Man)3 (Asn)1 => (GlcNAc)6 (Man)3 (Asn)1. UDP-N-acetyl-D-glucosamine + G00020 <=> UDP + G00021 (R05991, EC 2.4.1.155). Catalysed by alpha-1,3(6)-mannosylglycoprotein beta-1,6-N-acetyl-glucosaminyltransferase: MGAT5 (101797784); mannosyl alpha-1,6-glycoprotein beta-1,6-N-acetyl-glucosaminyltransferase, isozyme B: MGAT5B (101789960).
6) (GlcNAc)6 (Man)3 (Asn)1 => (GlcNAc)7 (Man)3 (Asn)1. UDP-N-acetyl-D-glucosamine + G00021 <=> UDP + G00022 (R05992, EC 2.4.1.201). Catalysed by alpha-1,3-mannosylglycoprotein beta-1,4-N-acetylglucosaminyltransferase C: MGAT4C (101791726), 101799353.
7) From the product of step 2: (GlcNAc)4 (Man)3 (Asn)1 => Core fucose. GDP-L-fucose + G00015 <=> GDP + Core fucose (R05988, EC 2.4.1.68). Catalysed by glycoprotein 6-alpha-L-fucosyltransferase: FUT8 (101800631).
8) Core fucose => (Gal)2 (GlcNAc)4 (LFuc)1 (Man)3 (Asn)1. 2 UDP-D-galactose + Core fucose <=> 2 UDP + G00017 (R05989, EC 2.4.1.38). Catalysed by beta-1,4-galactosyltransferase 1: B4GALT1 (101792817); beta-1,4-galactosyltransferase 2: B4GALT2 (119717607); beta-1,4-galactosyltransferase 3: B4GALT3 (119715361), 101792630.
9) (Gal)2 (GlcNAc)4 (LFuc)1 (Man)3 (Asn)1 => DS 3. 2 CMP-N-acetylneuraminate + G00017 <=> 2 CMP + DS 3 (R05990, EC 2.4.3.1). Catalysed by beta-galactoside alpha-2,6-sialyltransferase (sialyltransferase 1): ST6GAL1 (101803267).

Reaction sequence 2 (genes listed for only part of it):
1) Dolichyl phosphate => N-Acetyl-D-glucosaminyldiphosphodolichol. UDP-N-acetyl-alpha-D-glucosamine + Dolichyl phosphate <=> UMP + N-Acetyl-D-glucosaminyldiphosphodolichol (R05969, EC 2.7.8.15). Catalysed by UDP-N-acetylglucosamine--dolichyl-phosphate N-acetylglucosaminephosphotransferase: DPAGT1 (101799620).
2) N-Acetyl-D-glucosaminyldiphosphodolichol => N,N'-Chitobiosyldiphosphodolichol. UDP-N-acetyl-D-glucosamine + N-Acetyl-D-glucosaminyldiphosphodolichol <=> UDP + N,N'-Chitobiosyldiphosphodolichol (R05970, EC 2.4.1.141). Catalysed by beta-1,4-N-acetylglucosaminyltransferase: ALG13 (101801124); beta-1,4-N-acetylglucosaminyltransferase: ALG14 (106016835).
3) N,N'-Chitobiosyldiphosphodolichol => (GlcNAc)2 (Man)1 (PP-Dol)1. GDP-D-mannose + N,N'-Chitobiosyldiphosphodolichol <=> GDP + G00003 (R05972, EC 2.4.1.142). Catalysed by beta-1,4-mannosyltransferase: ALG1 (101797669).
4) (GlcNAc)2 (Man)1 (PP-Dol)1 => (GlcNAc)2 (Man)2 (PP-Dol)1. GDP-D-mannose + G00003 <=> GDP + G00004 (R05973, EC 2.4.1.132). Catalysed by alpha-1,3/alpha-1,6-mannosyltransferase: ALG2 (101795871).
5) (GlcNAc)2 (Man)2 (PP-Dol)1 => (GlcNAc)2 (Man)3 (PP-Dol)1. GDP-D-mannose + G00004 <=> GDP + G00005 (R06238, EC 2.4.1.257). Catalysed by alpha-1,3/alpha-1,6-mannosyltransferase: ALG2.
6) (GlcNAc)2 (Man)3 (PP-Dol)1 => (GlcNAc)2 (Man)4 (PP-Dol)1. G00005 + GDP-D-mannose <=> G10526 + GDP (R06127, EC 2.4.1.131). Catalysed by alpha-1,2-mannosyltransferase: ALG11 (101796223).
7) (GlcNAc)2 (Man)4 (PP-Dol)1 => (GlcNAc)2 (Man)5 (PP-Dol)1. G10526 + GDP-D-mannose <=> G00006 + GDP (R06128, EC 2.4.1.131). Catalysed by alpha-1,2-mannosyltransferase: ALG11.
8) (GlcNAc)2 (Man)5 (PP-Dol)1 => (GlcNAc)2 (Man)6 (PP-Dol)1. Dolichyl phosphate D-mannose + G00006 <=> Dolichyl phosphate + G10595 (R06258, EC 2.4.1.258). Catalysed by alpha-1,3-mannosyltransferase: ALG3 (101791055).
9) (GlcNAc)2 (Man)6 (PP-Dol)1 => (GlcNAc)2 (Man)7 (PP-Dol)1. Dolichyl phosphate D-mannose + G10595 <=> Dolichyl phosphate + G10596 (R06259, EC 2.4.1.259). Catalysed by alpha-1,2-mannosyltransferase: ALG9 (101804237).
10) (GlcNAc)2 (Man)7 (PP-Dol)1 => (GlcNAc)2 (Man)8 (PP-Dol)1. Dolichyl phosphate D-mannose + G10596 <=> Dolichyl phosphate + G10597 (R06260, EC 2.4.1.260). Catalysed by alpha-1,6-mannosyltransferase: ALG12 (101790290).
11) (GlcNAc)2 (Man)8 (PP-Dol)1 => (GlcNAc)2 (Man)9 (PP-Dol)1. Dolichyl phosphate D-mannose + G10597 <=> Dolichyl phosphate + G00007 (R06261, EC 2.4.1.261). Catalysed by alpha-1,2-mannosyltransferase: ALG9.
12) From the substrate of step 1: Dolichyl phosphate => Dolichyl beta-D-glucosyl phosphate. UDP-glucose + Dolichyl phosphate <=> UDP + Dolichyl beta-D-glucosyl phosphate (R01005, EC 2.4.1.117). Catalysed by dolichyl-phosphate beta-glucosyltransferase: ALG5 (101803230).
13) Dolichyl beta-D-glucosyl phosphate + (GlcNAc)2 (Man)9 (PP-Dol)1 => (Glc)1 (GlcNAc)2 (Man)9 (PP-Dol)1. Dolichyl D-glucosyl phosphate + G00007 <=> Dolichyl phosphate + G10598 (R06262, EC 2.4.1.267). Catalysed by alpha-1,3-glucosyltransferase: ALG6 (101791177).
14) (Glc)1 (GlcNAc)2 (Man)9 (PP-Dol)1 => (Glc)2 (GlcNAc)2 (Man)9 (PP-Dol)1. Dolichyl D-glucosyl phosphate + G10598 <=> Dolichyl phosphate + G10599 (R06263, EC 2.4.1.265). Catalysed by alpha-1,3-glucosyltransferase: ALG8 (101792588).
15) (Glc)2 (GlcNAc)2 (Man)9 (PP-Dol)1 => (Glc)3 (GlcNAc)2 (Man)9 (PP-Dol)1. Reaction R06264. No gene is listed for this step.

Reaction sequence 3 (genes listed for only part of it):
1) (Glc)3 (GlcNAc)2 (Man)9 (Asn)1 => (Glc)2 (GlcNAc)2 (Man)9 (Asn)1. H2O + G00009 <=> beta-D-Glucose + G00171 (R05979, EC 3.2.1.106). Catalysed by mannosyl-oligosaccharide glucosidase: MOGS (119716902).
2) (Glc)2 (GlcNAc)2 (Man)9 (Asn)1 => (Glc)1 (GlcNAc)2 (Man)9 (Asn)1. Reaction R05980. No gene is listed for this step.
3) (Glc)1 (GlcNAc)2 (Man)9 (Asn)1 => (GlcNAc)2 (Man)9 (Asn)1. Reaction R05981. No gene is listed for this step.
4) (GlcNAc)2 (Man)9 (Asn)1 => (GlcNAc)2 (Man)8 (Asn)1. H2O + G00011 <=> D-Mannose + G10694 (R06722, EC 3.2.1.209). Catalysed by endoplasmic reticulum Man9GlcNAc2 1,2-alpha-mannosidase: MAN1B1 (101803362).
5) (GlcNAc)2 (Man)8 (Asn)1 => (GlcNAc)2 (Man)5 (Asn)1. G10694 + 3 H2O <=> G00012 + 3 D-Mannose (R12479, EC 3.2.1.113). Catalysed by mannosyl-oligosaccharide alpha-1,2-mannosidase: MAN1A1 (101795067), MAN1A2 (101803658), MAN1C1 (119713574).

Further reactions:
* (Glc)3 (GlcNAc)2 (Man)9 (PP-Dol)1 + Protein asparagine => Dolichyl diphosphate + (Glc)3 (GlcNAc)2 (Man)9 (Asn)1. Protein asparagine + G00008 <=> Dolichyl diphosphate + G00009 (R05976, EC 2.4.99.18). Catalysed by dolichyl-diphosphooligosaccharide---protein glycosyltransferase: STT3A (101790992), STT3B (101794604); dolichyl-diphosphooligosaccharide---protein glycosyltransferase subunit 1 (ribophorin I): RPN1 (101801726); dolichyl-diphosphooligosaccharide---protein glycosyltransferase subunit 2 (ribophorin II): RPN2 (101798149); dolichyl-diphosphooligosaccharide---protein glycosyltransferase subunit DAD1/OST2: DAD1 (113839960), 119714110, 119714140; dolichyl-diphosphooligosaccharide---protein glycosyltransferase subunit DDOST/WBP1: DDOST (101796397); dolichyl-diphosphooligosaccharide---protein glycosyltransferase subunit MAGT1/TUSC3: MAGT1 (101800752), TUSC3 (101801731); oligosaccharyltransferase complex subunit OSTC: OSTC (101793022); transmembrane protein 258: TMEM258 (101791682).
* Dolichol => Dolichyl phosphate. CTP + Dolichol <=> CDP + Dolichyl phosphate (R01018, EC 2.7.1.108). Catalysed by dolichol kinase: DOLK (101803615).
* GDP-mannose + Dolichyl phosphate => Dolichyl phosphate D-mannose. GDP-mannose + Dolichyl phosphate <=> GDP + Dolichyl phosphate D-mannose (R01009, EC 2.4.1.83). Catalysed by dolichol-phosphate mannosyltransferase: DPM1 (101799586); dolichol phosphate-mannose biosynthesis regulatory protein: DPM2 (106016560); dolichol-phosphate mannosyltransferase subunit 3: DPM3 (119713766).
* Dolichyl diphosphate => Dolichyl phosphate. Dolichyl diphosphate + H2O <=> Dolichyl phosphate + Orthophosphate (R01004, EC 3.6.1.43). Catalysed by dolichyldiphosphatase: DOLPP1 (101804014).
* Polyprenol => Dolichol. Dolichol + NADP+ <=> Polyprenol + NADPH + H+ (R12299, EC 1.3.1.94). Catalysed by 3-oxo-5-alpha-steroid 4-dehydrogenase 3 / polyprenol reductase: SRD5A3 (101796282).
* ditrans,polycis-Polyprenal => Dolichal. Dolichal + NADP+ <=> ditrans,polycis-Polyprenal + NADPH + H+ (R13444, EC 1.3.1.94). Catalysed by 3-oxo-5-alpha-steroid 4-dehydrogenase 3 / polyprenol reductase: SRD5A3.

Interactions and regulation (reference wiring, genes placed by orthology):
* MAN1B1 is linked to MAN1A1/MAN1A2/MAN1C1 (relation type not given).

Other genes on the map:
* ST6GAL2 (101796015): beta-galactoside alpha-2,6-sialyltransferase 2 isoform X1 [K00779; EC 2.4.3.1]

Name of this pathway: N-Glycan biosynthesis - Anas platyrhynchos (mallard)
KEGG pathway apla00510
Class: Metabolism > Glycan biosynthesis and metabolism

Modules complete in this genome:
* N-glycosylation by oligosaccharyltransferase (M00072)
* N-glycan biosynthesis, complex type (M00075)
